One subsystem of EMBL GEMs Limnochorda pilosa HC45, a genome-scale metabolic model of Limnochorda pilosa HC45: 3 reactions and 3 genes.
The model file names no subsystems; reactions are grouped by the subsystem or pathway that their identifiers have in BiGG, VMH, KEGG or MetaCyc, so a group may be only a fragment of its pathway.

1. HSDx, EC 1.1.1.3
   L-Homoserine + NAD+ <=> L-Aspartate 4-semialdehyde + H+ + NADH  (cytosol)
   Genes: WP_068136730.1

2. L-allo-Threonine Aldolase, EC 4.1.2.5
   L-Allo-threonine => Acetaldehyde + Glycine  (cytosol)
   Genes: WP_068135352.1

3. Threonine aldolase, EC 4.1.2.5
   L-Threonine => Acetaldehyde + Glycine  (cytosol)
   Genes: WP_068135352.1 or WP_068141226.1

Genes: WP_068136730.1, WP_068135352.1, WP_068141226.1

Subsystem: Glycine, serine, alanine, and threonine metabolism